Polypeptide chain elongation in Penicillium decumbens

Class: Protein biosynthesis. Proteins placed by automatic annotation (unreviewed entries).

Member. Genes: PENDEC_c015G02670 (A0A1V6P8U9)
  ATP + H2O = ADP + phosphate + H(+) [RHEA:13065]
Other members. Genes: MEF1 (PENDEC_c014G00844, A0A1V6PB28)
